Target: Sfxn1
Organism: Rattus norvegicus (translated from human by orthology)
Evidence: text mining, prediction, high-throughput screens or automatic expansion of pathway diagrams; not curated as such by hand
Identifier: A0A8I6AC07

Text-mined or predicted regulation:
1. Prdm14 regulates transcription of Sfxn1 [PAZAR, DoRothEA confidence D; PMID 20953172]
2. Transcription factors without a cited paper, each regulates transcription of Sfxn1: A0A8I5ZMQ8, E2f4, Esr1, Ets1, Fos, Foxa1, Foxp1, Gata3, Hnf4a, Mitf, Tfap2c [PAZAR, DoRothEA confidence D]; A6HL66, Snapc4, Stat5b [ReMap, DoRothEA confidence D]; Maf [ARACNe-GTEx, ReMap, DoRothEA confidence C]